EMBL GEMs Micromonospora krabiensis DSM 45344: Inorganic Ion Transport and Metabolism
Organism: Micromonospora krabiensis DSM 45344
33 reactions and 18 genes.
The model file names no subsystems; reactions are grouped by the subsystem or pathway that their identifiers have in BiGG, VMH, KEGG or MetaCyc, so a group may be only a fragment of its pathway.

1. Chloride transport out via proton antiport (2:1) (periplasm)
   H+ [cytosol] + 2 Chloride [periplasm] -> 2 Chloride [cytosol] + H+ [periplasm]

2. Cobalt (Co+2) ABC transporter (periplasm)
   ATP [cytosol] + Co2+ [cytosol] + H2O [cytosol] -> ADP [cytosol] + H+ [cytosol] + Phosphate [cytosol] + Co2+ [periplasm]
   Genes: WP_091588481.1

3. Cobalt (Co+2) transport out via proton antiport (periplasm)
   Co2+ [cytosol] + H+ [periplasm] -> H+ [cytosol] + Co2+ [periplasm]
   Genes: WP_091596183.1

4. Cuprous Oxidase (Cu+1), EC 1.16.3
   4 Cu+ + 4 H+ + O2 -> 4 Cu2+ + 2 H2O  (periplasm)
   Genes: WP_091588305.1

5. FMNH2-dependent monooxygenase, EC 1.14.14.5
   Reduced FMN + Isethionic acid + O2 -> FMN + Glycolaldehyde + H+ + H2O + Sulfite  (cytosol)
   Genes: WP_091587903.1

6. FMNH2-dependent monooxygenase (methanesulfonate), EC 1.14.14.5
   Reduced FMN + Methanesulfonate + O2 -> Formaldehyde + FMN + H+ + H2O + Sulfite  (cytosol)
   Genes: WP_091587903.1

7. FMNH2-dependent monooxygenase (ethanesulfonate)
   Ethanesulfonate + Reduced FMN + O2 -> Acetaldehyde + FMN + H+ + H2O + Sulfite  (cytosol)
   Genes: WP_091587903.1

8. FMNH2-dependent monooxygenase (butanesulfonate), EC 1.14.14.5
   Butanesulfonate + Reduced FMN + O2 -> Butanal + FMN + H+ + H2O + Sulfite  (cytosol)
   Genes: WP_091587903.1

9. FMNH2-dependent monooxygenase (sulfoacetate)
   Reduced FMN + O2 + Sulfoacetate -> FMN + Glyoxylate + H+ + H2O + Sulfite  (cytosol)
   Genes: WP_091587903.1

10. Iron (II) transport via ABC system (periplasm)
   ATP [cytosol] + H2O [cytosol] + Fe2+ [periplasm] -> ADP [cytosol] + Fe2+ [cytosol] + H+ [cytosol] + Phosphate [cytosol]
   Genes: WP_091590134.1 or WP_091595877.1

11. Fe-enterobactin transport via ABC system (periplasm), EC 3.6.3.34
   ATP [cytosol] + H2O [cytosol] + Fe-enterobactin [periplasm] -> ADP [cytosol] + Fe-enterobactin [cytosol] + H+ [cytosol] + Phosphate [cytosol]

12. Enterochelin Esterase (Fe containing)
   Fe-enterobactin + 3 H2O -> 3 2,3-dihydroxybenzoylserine + Fe3+ + 3 H+  (cytosol)

13. Enterochelin transport (secretion periplasm)
   Enterochelin [periplasm] + H+ [periplasm] -> H+ [cytosol] + Enterochelin [extracellular space]

14. Ferroxidase, EC 1.16.3.1
   4 Fe2+ + 4 H+ + O2 -> 4 Fe3+ + 2 H2O  (periplasm)
   Genes: WP_091588305.1

15. Magnesium (Mg+2) ABC transporter (ubtake, periplasm), EC 3.6.3.2
   ATP [cytosol] + H2O [cytosol] + Magnesium [periplasm] -> ADP [cytosol] + H+ [cytosol] + Magnesium [cytosol] + Phosphate [cytosol]
   Genes: WP_091598965.1

16. Manganese (Mn+2) transport out via proton antiport (periplasm)
   Mn2+ [cytosol] + H+ [periplasm] -> H+ [cytosol] + Mn2+ [periplasm]
   Genes: WP_091596183.1

17. Sodium proton antiporter (H:NA is 2) (periplasm)
   Sodium [cytosol] + 2 H+ [periplasm] -> 2 H+ [cytosol] + Sodium [periplasm]
   Genes: WP_091587773.1 or WP_091588916.1

18. Sodium transport out via proton antiport (cytoplasm to periplasm)
   Sodium [cytosol] + H+ [periplasm] -> H+ [cytosol] + Sodium [periplasm]
   Genes: WP_091596741.1 or WP_091598044.1

19. Ammonia reversible transport (periplasm)
   Ammonium [periplasm] <-> Ammonium [cytosol]
   Genes: none (spontaneous)

20. O2 transport via diffusion (periplasm)
   O2 [periplasm] <-> O2 [cytosol]
   Genes: none (spontaneous)

21. Phosphate reversible transport via symport (periplasm)
   H+ [periplasm] + Phosphate [periplasm] <-> H+ [cytosol] + Phosphate [cytosol]
   Genes: WP_091594575.1

22. Salmochelin S4 Fe III transport via ABC system periplasm
   ATP [cytosol] + H2O [cytosol] + Salmochelin-S4-Fe-III [periplasm] -> ADP [cytosol] + H+ [cytosol] + Phosphate [cytosol] + Salmochelin-S4-Fe-III [cytosol]

23. Salmochelin S4 Fe III reduction Fe III unloading
   FADH2 + 2 Salmochelin-S4-Fe-III -> FAD + 2 Fe2+ + 2 H+ + 2 Salmochelin-S4  (cytosol)

24. Salmochelin S4 transport secretion periplasm
   H+ [periplasm] + Salmochelin-S4 [periplasm] -> H+ [cytosol] + Salmochelin-S4 [extracellular space]

25. Sulfate transport in via proton symport (periplasm to cytoplasm)
   H+ [periplasm] + Sulfate [periplasm] -> H+ [cytosol] + Sulfate [cytosol]
   Genes: WP_091591225.1

26. Cadmium (Cd+2) transport out via proton antiport (periplasm)
   Cadmium [cytosol] + H+ [periplasm] -> H+ [cytosol] + Cadmium [periplasm]
   Genes: WP_091596183.1

27. Cadmium (+2) transport in via permease (no H+)
   Cadmium [periplasm] -> Cadmium [cytosol]

28. Potassium transport in via proton symport (periplasm)
   H+ [periplasm] + Potassium [periplasm] -> H+ [cytosol] + Potassium [cytosol]
   Genes: WP_091590662.1 or WP_091592658.1

29. Potassium transport out via proton antiport (periplasm)
   Potassium [cytosol] + H+ [periplasm] -> H+ [cytosol] + Potassium [periplasm]
   Genes: WP_091598044.1

30. Nickle (Ni+2) transport out via proton antiport (periplasm)
   Nickel [cytosol] + H+ [periplasm] -> H+ [cytosol] + Nickel [periplasm]
   Genes: WP_091596183.1

31. Nickel transport via ABC system (uptake, periplasm), EC 3.6.3.24
   ATP [cytosol] + H2O [cytosol] + Nickel [periplasm] -> ADP [cytosol] + H+ [cytosol] + Nickel [cytosol] + Phosphate [cytosol]
   Genes: WP_091591537.1 and WP_091591540.1 and WP_091591543.1

32. Zinc (Zn+2) transport out via proton antiport (periplasm)
   Zinc [cytosol] + H+ [periplasm] -> H+ [cytosol] + Zinc [periplasm]
   Genes: WP_091596183.1

33. Zinc transport in via permease (no H+)
   Zinc [periplasm] -> Zinc [cytosol]

Genes: WP_091596183.1, WP_091588481.1, WP_091588305.1, WP_091587903.1, WP_091590134.1, WP_091595877.1, WP_091590662.1, WP_091592658.1, WP_091598044.1, WP_091598965.1, WP_091587773.1, WP_091588916.1, WP_091596741.1, WP_091591537.1, WP_091591540.1, WP_091591543.1, WP_091594575.1, WP_091591225.1